# C5-Branched dibasic acid metabolism - Thermomonas brevis
KEGG pathway tbv00660
Organism: Thermomonas brevis (Prokaryotes > Bacteria > other Gammaproteobacteria > Thermomonas)
Projected from a reference pathway through KEGG orthologs, so not all of it need apply to this organism.
Class: Metabolism > Carbohydrate metabolism

## Isoleucine biosynthesis, pyruvate => 2-oxobutanoate (module M00535, partly present)
(1) Pyruvate => (R)-2-Methylmalate. Reaction R07399. No gene is listed for this step.
(2) (R)-2-Methylmalate <=> 2-Methylmaleate. (R)-2-Methylmalate <=> 2-Methylmaleate + H2O (R03896, EC 4.2.1.35). Catalysed by 3-isopropylmalate/(R)-2-methylmalate dehydratase large subunit: leuC (H9L17_06450); 3-isopropylmalate/(R)-2-methylmalate dehydratase small subunit: leuD (H9L17_06445).
(3) 2-Methylmaleate <=> D-erythro-3-Methylmalate. 2-Methylmaleate + H2O <=> D-erythro-3-Methylmalate (R03898, EC 4.2.1.35). Catalysed by 3-isopropylmalate/(R)-2-methylmalate dehydratase large subunit: leuC; 3-isopropylmalate/(R)-2-methylmalate dehydratase small subunit: leuD.
(4) D-erythro-3-Methylmalate <=> 2-Oxobutanoate. 2-Oxobutanoate + CO2 + NADH + H+ <=> D-erythro-3-Methylmalate + NAD+ (R00994, EC 1.1.1.85). Catalysed by 3-isopropylmalate dehydrogenase: leuB (H9L17_06435).

## Further reactions
Pyruvate => (S)-2-Acetolactate. (S)-2-Acetolactate + CO2 <=> 2 Pyruvate (R00226, EC 2.2.1.6). Catalysed by acetolactate synthase I/II/III large subunit: H9L17_06415, H9L17_02230; acetolactate synthase II small subunit: H9L17_06420.
Itaconate <=> Itaconyl-CoA. ATP + Itaconate + CoA <=> ADP + Orthophosphate + Itaconyl-CoA (R02404, EC 6.2.1.5). Catalysed by succinyl-CoA synthetase alpha subunit: sucD (H9L17_10865); succinyl-CoA synthetase beta subunit: sucC (H9L17_10860).
